Pathway: Polyketide sugar unit biosynthesis - Atlantibacter hermannii
KEGG pathway ahn00523
Organism: Atlantibacter hermannii (Prokaryotes > Bacteria > Enterobacteria > Atlantibacter)
Projected from a reference pathway through KEGG orthologs, so not all of it need apply to this organism.
Class: Metabolism > Metabolism of terpenoids and polyketides

dTDP-L-Rha biosynthesis, Glc-1P => dTDP-L-Rha (module M00793, partly present)
(1) D-Glucose 1-phosphate => dTDP-glucose. dTTP + D-Glucose 1-phosphate <=> Diphosphate + dTDP-glucose (R02328, EC 2.7.7.24). Catalysed by glucose-1-phosphate thymidylyltransferase: rffH (NCTC12129_04765).
(2) dTDP-glucose => dTDP-4-oxo-6-deoxy-D-glucose. dTDP-glucose <=> dTDP-4-oxo-6-deoxy-D-glucose + H2O (R06513, EC 4.2.1.46). Catalysed by dTDP-glucose 4,6-dehydratase: rffG (NCTC12129_04766).
(3) dTDP-4-oxo-6-deoxy-D-glucose => dTDP-4-dehydro-beta-L-rhamnose. Reaction R06514. No gene is listed for this step.
(4) dTDP-4-dehydro-beta-L-rhamnose => dTDP-L-rhamnose. Reaction R02777. No gene is listed for this step.

Compounds on the reference map, across all species
D-Glucose 1-phosphate; dTDP-4-dehydro-beta-L-rhamnose; dTDP-glucose; dTDP-6-deoxy-beta-L-talose; dTDP-L-rhamnose; dTDP-4-amino-4,6-dideoxy-D-glucose; dTDP-D-glucuronate; dTDP-3,4-dioxo-2,6-dideoxy-D-glucose; dTDP-D-fucose; dTDP-4-dimethylamino-4,6-dideoxy-5-C-methyl-D-allose; dTDP-4-oxo-5-C-methyl-L-rhamnose; dTDP-4-amino-4,6-dideoxy-5-C-methyl-D-allose; dTDP-4-oxo-6-deoxy-D-glucose; dTDP-3-oxo-6-deoxy-D-glucose; dTDP-3-oxo-4,6-dideoxy-D-glucose; dTDP-3-amino-3,4,6-trideoxy-D-glucose; dTDP-D-desosamine; dTDP-6-deoxy-D-allose; dTDP-3-methyl-4-oxo-2,6-dideoxy-L-allose; dTDP-L-mycarose; Maltol; dTDP-L-megosamine; dTDP-L-olivose; dTDP-L-oleandrose; dTDP-4-oxo-2,6-dideoxy-D-glucose; dTDP-3-amino-3,6-dideoxy-D-glucose; dTDP-4-oxo-6-deoxy-D-allose; dTDP-4-oxo-2,6-dideoxy-L-mannose; dTDP-4-oxo-2,6-dideoxy-D-allose; dTDP-D-mycaminose; dTDP-3-amino-2,3,6-trideoxy-4-keto-D-glucose; dTDP-5-dimethyl-L-lyxose; dTDP-3-oxo-2,6-dideoxy-D-glucose; dTDP-2,6-dideoxy-D-kanosamine; dTDP-D-angolosamine; dTDP-4-oxo-2,3,6-trideoxy-D-glucose; dTDP-4-amino-2,3,4,6-tetradeoxy-D-glucose; dTDP-D-forosamine; dTDP-3-methyl-4-oxo-2,6-dideoxy-D-glucose; dTDP-3-amino-3,6-dideoxy-alpha-D-galactopyranose; dTDP-3-dimethylamino-3,6-dideoxy-alpha-D-galactopyranose; dTDP-3-dehydro-6-deoxy-alpha-D-galactopyranose; dTDP-3-acetamido-3,6-dideoxy-alpha-D-galactopyranose; dTDP-alpha-D-fucofuranose; dTDP-3-O-methyl-4-oxo-2,6-dideoxy-L-mannose; dTDP-3-N,N-dimethylamino-2,3,6-trideoxy-4-keto-D-glucose; dTDP-3-N,N-dimethylamino-4-oxo-2,3,6-trideoxy-L-allose; dTDP-4-hydroxyamino-4,6-dideoxy-alpha-D-glucose; dTDP-4-deoxy-4-thio-alpha-D-digitoxose; dTDP-3-O-methyl-beta-L-rhamnose; dTDP-4-oxo-alpha-D-xylose; dTDP-4-oxo-2-deoxy-alpha-D-pentos-2-ene; dTDP-4-oxo-2-deoxy-beta-L-xylose; dTDP-4-amino-2,4-dideoxy-beta-L-xylose; dTDP-4-methylamino-2,4-dideoxy-beta-L-xylose; dTDP-4-ethylamino-3-O-methyl-2,4-dideoxy-L-threo-pentopyranose; dTDP-3-methyl-4-oxo-alpha-D-ribopyranose; dTDP-madurosamine

Related pathways
Novobiocin biosynthesis; Amino sugar and nucleotide sugar metabolism; Streptomycin biosynthesis
